Organism: Motacilla alba. Proteins placed by automatic annotation (unreviewed entries).

Sub-pathway: creatine from L-arginine and glycine
Step 1 of 2: glycine amidinotransferase (EC 2.1.4.1). Genes: Gatm (MOTALB_R02989, A0A7K5C4S4)
  L-arginine + glycine = guanidinoacetate + L-ornithine [RHEA:13201]

Pathway: creatine biosynthesis (amine and polyamine biosynthesis) in Motacilla alba.
